Organism: Vaccinium macrocarpon
Source: MapMan bin assignment (PLAZA 5.0)

Genes assigned to this bin (2):
- vmacro09444
- vmacro03334

MapMan bin: Photosynthesis > photorespiration > glycolate oxidase
Identifier: 1.3.2
Parent bin: Photosynthesis > photorespiration
